Lipoteichoic acid biosynthesis in Companilactobacillus nantensis DSM 16982

Class: Cell wall biogenesis. Proteins placed by automatic annotation (unreviewed entries).

Member: D-alanine--[D-alanyl-carrier protein] ligase (EC 6.2.1.54). Genes: dltA (FD31_GL000677, A0A0R1WPG9)
  holo-[D-alanyl-carrier protein] + D-alanine + ATP = D-alanyl-[D-alanyl-carrier protein] + AMP + diphosphate [RHEA:55132]
Other members. Genes: dltC (FD31_GL000675, A0A0R1WDT1), FD31_GL000676 (A0A0R1WKE8), FD31_GL000674 (A0A0R1WKF3)
